mRNA surveillance pathway - Pyrococcus furiosus DSM 3638
KEGG pathway pfu03015
Organism: Pyrococcus furiosus DSM 3638 (Prokaryotes > Archaea > Methanobacteriota > Pyrococcus)
The steps and any description are KEGG's general ones. This genome's genes are matched to them by orthology.
Class: Genetic Information Processing > Translation

[Genes]
  PF1593: peptide chain release factor eRF, subunit 1 [K03265]
  PF1379: cell division protein pelota [K06965]
